Bacterial secretion system - Hymenobacter aerilatus
KEGG pathway haei03070
Organism: Hymenobacter aerilatus (Prokaryotes > Bacteria > Bacteroidota > Hymenobacter)
Derived from the reference map by orthology, which does not show that the pathway is active here.
Class: Environmental Information Processing > Membrane transport

Gram-negative bacteria secrete a wide range of proteins whose functions include biogenesis of organelles, such as pilli and flagella, nutrient acquisition, virulence, and efflux of drugs and other toxins. Six distinct secretion systems have been shown to mediate protein export through the inner and outer membranes of Gram-negative bacteria. These pathways are highly conserved throughout the Gram-negative bacterial species. In Gram-positive bacteria, secreted proteins are commonly translocated across the single membrane by the Sec pathway or the two-arginine (Tat) pathway.

Genes
- MUN82_13155: TolC family protein [K12340]
- MUN82_15860: TolC family protein [K12340]
- MUN82_07135: TolC family protein [K12340]
- secDF (MUN82_21470): protein translocase subunit SecDF [K12257]
- secE (MUN82_20750): preprotein translocase subunit SecE [K03073]
- secG (MUN82_06175): preprotein translocase subunit SecG [K03075]
- secY (MUN82_20915): preprotein translocase subunit SecY [K03076]
- yajC (MUN82_17790): preprotein translocase subunit YajC [K03210]
- yidC (MUN82_02275): membrane protein insertase YidC [K03217]
- secA (MUN82_21030): preprotein translocase subunit SecA [K03070; EC 7.4.2.8]
- ftsY (MUN82_19005): signal recognition particle-docking protein FtsY [K03110]
- ffh (MUN82_10360): signal recognition particle protein [K03106; EC 3.6.5.4]
- MUN82_20115: twin-arginine translocase TatA/TatE family subunit [K03116]
- tatC (MUN82_17165): twin-arginine translocase subunit TatC [K03118]
